Organism: Thermoflavimicrobium dichotomicum. Proteins placed by automatic annotation (unreviewed entries).

Sub-pathway: dUMP from dCTP (dUTP route)
Step 1 of 2: dCTP deaminase (EC 3.5.4.13). Genes: dcd (SAMN05421852_104191, A0A1I3NMS9)
  dCTP + H2O + H(+) = dUTP + NH4(+) [RHEA:22680]
Step 2 of 2: dUTP diphosphatase (EC 3.6.1.23). Genes: dut (SAMN05421852_10668, A0A1I3PRI5)
  dUTP + H2O = dUMP + diphosphate + H(+) [RHEA:10248]

Pathway: dUMP biosynthesis (pyrimidine metabolism) in Thermoflavimicrobium dichotomicum.
